# DNA replication - Schaalia meyeri
KEGG pathway amy03030
Organism: Schaalia meyeri (Prokaryotes > Bacteria > Actinomycetota > Schaalia)
Derived from the reference map by orthology, which does not show that the pathway is active here.
Class: Genetic Information Processing > Replication and repair

Genes:
- ADJ76_00660: DNA polymerase III subunit epsilon [K02342; EC 2.7.7.7]
- ADJ76_02150: DNA polymerase III subunit alpha [K02337; EC 2.7.7.7]
- ADJ76_08460: DNA polymerase III subunit gamma/tau [K02343; EC 2.7.7.7]
- ADJ76_06805: DNA polymerase III subunit delta' [K02341; EC 2.7.7.7]
- ADJ76_04355: DNA polymerase III subunit delta [K02340; EC 2.7.7.7]
- ADJ76_07700: DNA polymerase III subunit beta [K02338; EC 2.7.7.7]
- ADJ76_07580: helicase DnaB [K02314; EC 5.6.2.3]
- ADJ76_04685: DNA primase [K02316; EC 2.7.7.101]
- ADJ76_07595: single-stranded DNA-binding protein [K03111]
- ADJ76_03760: ribonuclease HII [K03470; EC 3.1.26.4]
- ADJ76_02900: DNA polymerase I [K02335; EC 2.7.7.7]
- ADJ76_01775: DNA ligase [K01972; EC 6.5.1.2]
